Signaling by NTRK2 (TRKB)

Organism: Bos taurus
Source: Reactome R-BTA-9006115; GO: neurotrophin TRK receptor signaling pathway (GO:0048011)

Inferred computationally, by protein orthology, from the curated human pathway; names of forms and residue numbers follow that pathway's proteins.

References, PMID: 16223723, 18457658, 27216821, 23785422, 19927149, 24845182, 10833508, 28335430

Parent pathway: Signaling by NTRKs
Child pathways:
- Activated NTRK2 signals through FRS2 and FRS3
- Activated NTRK2 signals through PLCG1

Members (sub-pathways included) (7): BDNF, F1MYF9, FRS2, GRB2, NTF4, NTRK2, SOS1